gene20828-v1.0-hybrid targets
Fragaria vesca, PlantRegMap

Method: promoter motif matches that lie in conserved elements or pass the FunTFBS conservation filter

Targets with a functional binding site (FunTFBS) (7):
gene23338-v1.0-hybrid, gene11676-v1.0-hybrid, gene11299-v1.0-hybrid, gene11005-v1.0-hybrid, gene11300-v1.0-hybrid, gene28067-v1.0-hybrid, gene15179-v1.0-hybrid

Targets with a motif in a conserved element (60):
gene00787-v1.0-hybrid, gene01563-v1.0-hybrid, gene01821-v1.0-hybrid, gene01905-v1.0-hybrid, gene02557-v1.0-hybrid, gene02623-v1.0-hybrid, gene03029-v1.0-hybrid, gene03198-v1.0-hybrid, gene03311-v1.0-hybrid, gene03478-v1.0-hybrid, gene03639-v1.0-hybrid, gene05100-v1.0-hybrid, gene05156-v1.0-hybrid, gene05546-v1.0-hybrid, gene05550-v1.0-hybrid, gene05919-v1.0-hybrid, gene06300-v1.0-hybrid, gene06626-v1.0-hybrid, gene08435-v1.0-hybrid, gene08798-v1.0-hybrid, gene09496-v1.0-hybrid, gene09856-v1.0-hybrid, gene09913-v1.0-hybrid, gene11461-v1.0-hybrid, gene12537-v1.0-hybrid,
gene13412-v1.0-hybrid, gene13834-v1.0-hybrid, gene14773-v1.0-hybrid, gene16241-v1.0-hybrid, gene16754-v1.0-hybrid, gene16814-v1.0-hybrid, gene17363-v1.0-hybrid, gene17788-v1.0-hybrid, gene17816-v1.0-hybrid, gene18586-v1.0-hybrid, gene19229-v1.0-hybrid, gene19858-v1.0-hybrid, gene20011-v1.0-hybrid, gene20285-v1.0-hybrid, gene20425-v1.0-hybrid, gene21168-v1.0-hybrid, gene22219-v1.0-hybrid, gene22400-v1.0-hybrid, gene22408-v1.0-hybrid, gene22430-v1.0-hybrid, gene22757-v1.0-hybrid, gene25019-v1.0-hybrid, gene25143-v1.0-hybrid, gene25209-v1.0-hybrid, gene25210-v1.0-hybrid,
gene25875-v1.0-hybrid, gene27435-v1.0-hybrid, gene27673-v1.0-hybrid, gene28563-v1.0-hybrid, gene29752-v1.0-hybrid, gene29819-v1.0-hybrid, gene30147-v1.0-hybrid, gene30518-v1.0-hybrid, gene31557-v1.0-hybrid, gene31961-v1.0-hybrid
